AGORA2 Capnocytophaga ochracea str Holt 25: Lysine metabolism
Organism: Capnocytophaga ochracea str Holt 25
7 reactions and 9 genes.

1. 4-hydroxy-tetrahydrodipicolinate synthase
   L-Aspartate 4-semialdehyde + Pyruvate ⇌ 4-hydroxy-tetrahydrodipicolinate + H2O + H+  (cytosol)
   Genes: 1125719.3.154.peg

2. 4-hydroxy-tetrahydrodipicolinate reductase
   4-hydroxy-tetrahydrodipicolinate + H+ + NADH ⇌ H2O + NAD+ + 2,3,4,5-Tetrahydrodipicolinate  (cytosol)
   Genes: 1125719.3.176.peg

3. tetrahydrodipicolinate succinylase, EC 2.3.1.117
   H2O + Succinyl-CoA + 2,3,4,5-Tetrahydrodipicolinate → CoA + N-Succinyl-2-L-amino-6-oxoheptanedioate  (cytosol)
   Genes: 1125719.3.933.peg

4. Lysine biosynthesis AAA pathway 2/AcetylCoA to Lysine
   N2-Acetyl-L-aminoadipyl-delta-phosphate + NADPH → N2-Acetyl-L-aminoadipate semialdehyde + NADP+ + phosphate  (cytosol)
   Genes: WP_002671810.1 or HMPREF1319_RS05450

5. N-acetyl-L,L-diaminopimelate deacetylase, EC 3.5.1.47
   H2O + N6-Acetyl-LL-2,6-diaminoheptanedioate ⇌ LL-2,6-Diaminoheptanedioate + Acetate  (cytosol)
   Genes: 1125719.3.1913_17.peg

6. diaminopimelate decarboxylase, EC 4.1.1.20
   meso-2,6-Diaminoheptanedioate + H+ → CO2 + L-lysine  (cytosol)
   Genes: HMPREF1319_RS00065 or WP_002672543.1

7. rxn01421
   2-oxoadipate(2-) + NAD+ + Ammonium ⇌ 2-aminomuconate(2-) + H2O + H+ + NADH  (cytosol)
   Genes: WP_002671058.1

Genes: 1125719.3.176.peg, 1125719.3.154.peg, WP_002671810.1, HMPREF1319_RS05450, 1125719.3.1913_17.peg, HMPREF1319_RS00065, WP_002672543.1, 1125719.3.933.peg, WP_002671058.1